Pathway: Ascorbate and aldarate metabolism - Woeseia oceani
KEGG pathway woc00053
Organism: Woeseia oceani (Prokaryotes > Bacteria > other Gammaproteobacteria > Woeseia)
Projected from a reference pathway through KEGG orthologs, so not all of it need apply to this organism.
Class: Metabolism > Carbohydrate metabolism

UDP-GlcA/GalA biosynthesis, UDP-Glc => UDP-GlcA => UDP-GalA (module M00999, complete in this genome):
(1) UDP-glucose => UDP-glucuronate. UDP-glucose + H2O + 2 NAD+ <=> UDP-glucuronate + 2 NADH + 2 H+ (R00286, EC 1.1.1.22). Catalysed by UDPglucose 6-dehydrogenase: BA177_06700.
(2) UDP-glucuronate <=> UDP-D-galacturonate (R01385, EC 5.1.3.6). Catalysed by UDP-glucuronate 4-epimerase: BA177_06610.

Further reactions:
* D-Glucuronolactone <=> D-Glucarate. D-Glucuronolactone + NAD+ + 2 H2O <=> D-Glucarate + NADH + H+ (R02957, EC 1.2.1.3). Catalysed by aldehyde dehydrogenase (NAD+): BA177_07070, BA177_15420.
* 2,5-Dioxopentanoate <=> 2-Oxoglutarate. 2,5-Dioxopentanoate + NADP+ + H2O <=> 2-Oxoglutarate + NADPH + H+ (R00264, EC 1.2.1.3). Catalysed by aldehyde dehydrogenase (NAD+): BA177_07070, BA177_15420.

Modules complete in this genome:
* UDP-GlcA/GalA biosynthesis, UDP-Glc => UDP-GlcA => UDP-GalA (M00999)
